Phospholipid metabolism in Salibacterium salarium

Class: Lipid metabolism. Proteins placed by automatic annotation (unreviewed entries).

Member: acyl phosphate:glycerol-3-phosphate acyltransferase (EC 2.3.1.275). Genes: plsY (D7Z54_09050, A0A3R9PA55), plsY (D7Z54_10965, A0A3R9PLI9)
  an acyl phosphate + sn-glycerol 3-phosphate = a 1-acyl-sn-glycero-3-phosphate + phosphate [RHEA:34075]
Member: phosphate acyltransferase (EC 2.3.1.274). Genes: plsX (D7Z54_21265, A0A3R9QIU3), plsX (D7Z54_21490, A0A428MYV1)
  a fatty acyl-[ACP] + phosphate = an acyl phosphate + holo-[ACP] [RHEA:42292]
